Organism: Methylorubrum rhodinum. Proteins placed by automatic annotation (unreviewed entries).

Sub-pathway: UDP from UMP (UMPK route)
Step 1 of 1: UMP kinase (EC 2.7.4.22). Genes: pyrH (HNR00_002540, A0A840ZKZ1)
  UMP + ATP = UDP + ADP [RHEA:24400]

Sub-pathway: CTP from UDP
Step 2 of 2: CTP synthase (glutamine hydrolyzing) (EC 6.3.4.2). Genes: pyrG (HNR00_003905, A0A840ZNH3)
  UTP + L-glutamine + ATP + H2O = CTP + L-glutamate + ADP + phosphate + 2 H(+) [RHEA:26426]
  L-glutamine + H2O = L-glutamate + NH4(+) [RHEA:15889]
  UTP + NH4(+) + ATP = CTP + ADP + phosphate + 2 H(+) [RHEA:16597]

Pathway: CTP biosynthesis via de novo pathway (pyrimidine metabolism) in Methylorubrum rhodinum.
